Integrated stress response (ISR) signaling pathway - Hominenteromicrobium mulieris
KEGG pathway hmb04156
Organism: Hominenteromicrobium mulieris (Prokaryotes > Bacteria > Clostridia > Hominenteromicrobium)
Projected from a reference pathway through KEGG orthologs, so not all of it need apply to this organism.
Only part of this genome's gene assignments is listed here.
Class: Cellular Processes > Cell growth and death

Genes
dnaK (ACI0CA_11240): molecular chaperone DnaK [K04043]
groL (ACI0CA_13375): chaperonin GroEL [K04077; EC 5.6.1.7]
htpG (ACI0CA_01920): molecular chaperone HtpG [K04079]
